L-isoleucine biosynthesis in Aspergillus pseudonomiae

Class: Amino-acid biosynthesis. Proteins placed by automatic annotation (unreviewed entries).

Sub-pathway: 2-oxobutanoate from L-threonine
Step 1 of 1: threonine ammonia-lyase (EC 4.3.1.19). Genes: BDV37DRAFT_248010 (A0A5N7DF08)
  L-threonine = 2-oxobutanoate + NH4(+) [RHEA:22108]

Sub-pathway: L-isoleucine from 2-oxobutanoate
Step 1 of 4: acetolactate synthase (EC 2.2.1.6). Genes: BDV37DRAFT_262190 (A0A5N6HHK6), BDV37DRAFT_213386 (A0A5N7D1W6), BDV37DRAFT_270625 (A0A5N7DGU9)
  2 pyruvate + H(+) = (2S)-2-acetolactate + CO2 [RHEA:25249]
Step 2 of 4: ketol-acid reductoisomerase (NADP(+)) (EC 1.1.1.86); ketol-acid reductoisomerase [NAD(P)(+)] (EC 1.1.1.383). Genes: BDV37DRAFT_240896 (A0A5N7DLQ2)
  (2R)-2,3-dihydroxy-3-methylbutanoate + NADP(+) = (2S)-2-acetolactate + NADPH + H(+) [RHEA:22068]
  (2R,3R)-2,3-dihydroxy-3-methylpentanoate + NADP(+) = (S)-2-ethyl-2-hydroxy-3-oxobutanoate + NADPH + H(+) [RHEA:13493]
Step 3 of 4: dihydroxy-acid dehydratase (EC 4.2.1.9). Genes: BDV37DRAFT_251196 (A0A5N6I1K7)
  (2R)-2,3-dihydroxy-3-methylbutanoate = 3-methyl-2-oxobutanoate + H2O [RHEA:24809]
  (2R,3R)-2,3-dihydroxy-3-methylpentanoate = (S)-3-methyl-2-oxopentanoate + H2O [RHEA:27694]
Step 3 of 4: dihydroxy-acid dehydratase (EC 4.2.1.9). Genes: BDV37DRAFT_293389 (A0A5N7DFG7), BDV37DRAFT_235057 (A0A5N7DTJ1)
  (2R,3R)-2,3-dihydroxy-3-methylpentanoate = (S)-3-methyl-2-oxopentanoate + H2O [RHEA:27694]
  (2R)-2,3-dihydroxy-3-methylbutanoate = 3-methyl-2-oxobutanoate + H2O [RHEA:24809]

Not placed at a step:
Other members. Genes: BDV37DRAFT_12106 (A0A5N6HIU6)
